Alanine and aspartate metabolism in Helicobacter pylori 26695
Subsystem of AGORA2 Helicobacter pylori 26695, a genome-scale metabolic model of Helicobacter pylori 26695, version 2.01. It holds 10 reactions and 9 genes.
Reactions are grouped by the subsystem they have in other AGORA2 strains.

reaction | equation | compartment | EC | gene rule | PMID
ALAD_L: L-alanine dehydrogenase | L-alanine + Water + Nicotinamide adenine dinucleotide => proton + Nicotinamide adenine dinucleotide - reduced + Ammonium + Pyruvate | cytoplasm | 1.4.1.1 | 85962.8.1463.peg | -
ALAR: Alanine Racemase | L-alanine <=> D-alanine | cytoplasm | 5.1.1.1 | 85962.8.978.peg | -
ALAALA: D-alanine--D-alanine ligase (EC 6.3.2.4) | 2 D-alanine + ATP => ADP + D-Alanyl-D-alanine + proton + hydrogenphosphate | cytoplasm | 6.3.2.4 | 85962.8.peg.770 | -
DAAD: D-Amino acid dehydrogenase | D-alanine + Flavin adenine dinucleotide oxidized + Water => Flavin adenine dinucleotide reduced + Ammonium + Pyruvate | cytoplasm | 1.4.99.1 | 85962.8.peg.980 | -
ARGSL: Argininosuccinate Lyase | N(omega)-(L-Arginino)succinate <=> L-arginine + Fumarate | cytoplasm | 4.3.2.1 | 85962.8.1162_25.peg | -
ARGSS: Argininosuccinate Synthase | L-aspartate + ATP + L-citrulline => AMP + N(omega)-(L-Arginino)succinate + proton + Diphosphate | cytoplasm | 6.3.4.5 | 85962.8.peg. | -
ASNS1: Asparagine Synthase (Glutamine-Hydrolysing) | L-aspartate + ATP + L-glutamine + Water => AMP + L-asparagine + L-glutamate + proton + Diphosphate | cytoplasm | 6.3.5.4 | - | -
r0127: L-Asparagine Amidohydrolase / Cyanoamino Acid Metabolism / Nitrogen Metabolism Ec:3.5.1.1 Ec:3.5.1.38 | L-asparagine + Water => L-aspartate + Ammonium | cytoplasm | 3.5.1.38 | 85962.8.755_15.peg | -
ASPT: L-aspartase | L-aspartate => Fumarate + Ammonium | cytoplasm | 4.3.1.1 | 85962.8.peg.680 | -
ASPTA: Aspartate Transaminase | 2-Oxoglutarate + L-aspartate <=> L-glutamate + Oxaloacetate | cytoplasm | 2.6.1.1 | 85962.8.703.peg | -

Genes: 85962.8.peg.770, 85962.8.1463.peg, 85962.8.978.peg, 85962.8.1162_25.peg, 85962.8.peg., 85962.8.peg.680, 85962.8.703.peg, 85962.8.peg.980, 85962.8.755_15.peg